Organism: Litoreibacter ponti. Proteins placed by automatic annotation (unreviewed entries).

Sub-pathway: N(2)-acetyl-L-ornithine from L-glutamate
Step 1 of 4: amino-acid N-acetyltransferase (EC 2.3.1.1); glutamate N-acetyltransferase (EC 2.3.1.35). Genes: argJ (C8N43_2456, A0A2T6BP17)
  L-glutamate + acetyl-CoA = N-acetyl-L-glutamate + CoA + H(+) [RHEA:24292]
  N(2)-acetyl-L-ornithine + L-glutamate = N-acetyl-L-glutamate + L-ornithine [RHEA:15349]
Step 2 of 4: acetylglutamate kinase (EC 2.7.2.8). Genes: argB (C8N43_1852, A0A2T6BM99)
  N-acetyl-L-glutamate + ATP = N-acetyl-L-glutamyl 5-phosphate + ADP [RHEA:14629]
Step 3 of 4: N-acetyl-gamma-glutamyl-phosphate reductase (EC 1.2.1.38). Genes: argC (C8N43_0557, A0A2T6BIM6)
  N-acetyl-L-glutamate 5-semialdehyde + phosphate + NADP(+) = N-acetyl-L-glutamyl 5-phosphate + NADPH + H(+) [RHEA:21588]
Step 4 of 4: acetylornithine transaminase (EC 2.6.1.11). Genes: argD (C8N43_1411, A0A2T6BL17)
  N(2)-acetyl-L-ornithine + 2-oxoglutarate = N-acetyl-L-glutamate 5-semialdehyde + L-glutamate [RHEA:18049]

Sub-pathway: carbamoyl phosphate from bicarbonate
Step 1 of 1: carbamoyl-phosphate synthase (glutamine-hydrolyzing) (EC 6.3.5.5). Genes: carA (C8N43_1015, A0A2T6BJX5)
  hydrogencarbonate + L-glutamine + 2 ATP + H2O = carbamoyl phosphate + L-glutamate + 2 ADP + phosphate + 2 H(+) [RHEA:18633]
  L-glutamine + H2O = L-glutamate + NH4(+) [RHEA:15889]
Step 1 of 1: carbamoyl-phosphate synthase (glutamine-hydrolyzing) (EC 6.3.5.5); carbamoyl-phosphate synthase (ammonia) (EC 6.3.4.16). Genes: carB (C8N43_1725, A0A2T6BLV2)
  hydrogencarbonate + L-glutamine + 2 ATP + H2O = carbamoyl phosphate + L-glutamate + 2 ADP + phosphate + 2 H(+) [RHEA:18633]
  hydrogencarbonate + NH4(+) + 2 ATP = carbamoyl phosphate + 2 ADP + phosphate + 2 H(+) [RHEA:18029]

Sub-pathway: L-arginine from L-ornithine and carbamoyl phosphate
Step 2 of 3: argininosuccinate synthase (EC 6.3.4.5). Genes: argG (C8N43_2733, A0A2T6BQ13)
  L-citrulline + L-aspartate + ATP = 2-(N(omega)-L-arginino)succinate + AMP + diphosphate + H(+) [RHEA:10932]
Step 3 of 3: argininosuccinate lyase (EC 4.3.2.1). Genes: argH (C8N43_2129, A0A2T6BN09)
  2-(N(omega)-L-arginino)succinate = fumarate + L-arginine [RHEA:24020]

Pathway: L-arginine biosynthesis (amino-acid biosynthesis) in Litoreibacter ponti.
